L-alanine degradation via transaminase pathway in Maudiozyma saulgeensis

Class: Amino-acid degradation. Proteins placed by automatic annotation (unreviewed entries).

Other members. Genes: KASA_0L01353G (A0A1X7R6M0), KASA_0K03399G (A0A1X7R7P5)
